# Glycerophospholipid metabolism - Stomoxys calcitrans (stable fly)
KEGG pathway scac00564
Organism: Stomoxys calcitrans (stable fly) (Eukaryotes > Animals > Insects > Diptera)
The steps and any description are KEGG's general ones. This genome's genes are matched to them by orthology.
Only part of this genome's gene assignments is listed here.
Class: Metabolism > Lipid metabolism

## Phosphatidylethanolamine (PE) biosynthesis, ethanolamine => PE (module M00092, complete in this genome)
Step 1: Ethanolamine => Ethanolamine phosphate. ATP + Ethanolamine <=> ADP + Ethanolamine phosphate (R01468, EC 2.7.1.82). Catalysed by ethanolamine kinase: eas (106080763); choline/ethanolamine kinase: 106082498.
Step 2: Ethanolamine phosphate => CDP-ethanolamine. CTP + Ethanolamine phosphate <=> Diphosphate + CDP-ethanolamine (R02038, EC 2.7.7.14). Catalysed by ethanolamine-phosphate cytidylyltransferase: Pect (106085951).
Step 3: CDP-ethanolamine => Phosphatidylethanolamine. Reaction R02057.

## Phosphatidylcholine (PC) biosynthesis, choline => PC (module M00090, partly present)
Step 1: Choline => Choline phosphate. ATP + Choline <=> ADP + Choline phosphate (R01021, EC 2.7.1.32). Catalysed by choline/ethanolamine kinase: 106082498.
Step 2: Choline phosphate => CDP-choline. CTP + Choline phosphate <=> Diphosphate + CDP-choline (R01890, EC 2.7.7.15). Catalysed by choline-phosphate cytidylyltransferase: Pcyt1 (106095830).
Step 3: CDP-choline => Phosphatidylcholine. Reaction R01321.

## Phosphatidylethanolamine (PE) biosynthesis, PA => PS => PE (module M00093, partly present)
Step 1: Phosphatidate => CDP-diacylglycerol. CTP + Phosphatidate <=> Diphosphate + CDP-diacylglycerol (R01799, EC 2.7.7.41). Catalysed by phosphatidate cytidylyltransferase: Cds (106086009).
Step 2: CDP-diacylglycerol => Phosphatidylserine. Reaction R01800.
Step 3: Phosphatidylserine => Phosphatidylethanolamine. Phosphatidylserine <=> Phosphatidylethanolamine + CO2 (R02055, EC 4.1.1.65). Catalysed by phosphatidylserine decarboxylase: Pisd (106089305).

## Further reactions
  Choline => Acetylcholine. Acetyl-CoA + Choline <=> CoA + Acetylcholine (R01023, EC 2.3.1.6). Catalysed by choline O-acetyltransferase: ChAT (106091888).
  Acetylcholine => Choline. Acetylcholine + H2O <=> Choline + Acetate (R01026, EC 3.1.1.7). Catalysed by acetylcholinesterase: 106089199.
  Phosphatidylcholine => Phosphatidate. Phosphatidylcholine + H2O <=> Phosphatidate + Choline (R01310, EC 3.1.4.4). Catalysed by phospholipase D1/2: Pld (106096297); phospholipase D3/4: 106085294.
  Phosphatidate => 1,2-Diacyl-sn-glycerol. Phosphatidate + H2O <=> 1,2-Diacyl-sn-glycerol + Orthophosphate (R02239, EC 3.1.3.4). Catalysed by phospholipid phosphatase: 106094656, 106094688; phosphatidate phosphatase LPIN: Lpin (106085316); diacylglycerol diphosphate phosphatase / phosphatidate phosphatase: 106096397.
  1,2-Diacyl-sn-glycerol => Phosphatidate. ATP + 1,2-Diacyl-sn-glycerol <=> ADP + Phosphatidate (R02240, EC 2.7.1.107). Catalysed by diacylglycerol kinase (ATP): Dgk (106080983), 106095625.
  Phosphatidylcholine => 1-Acyl-sn-glycero-3-phosphocholine. Phosphatidylcholine + H2O <=> 1-Acyl-sn-glycero-3-phosphocholine + Fatty acid (R01315, EC 3.1.1.4). Catalysed by secretory phospholipase A2: GXIVsPLA2 (106094205); calcium-independent phospholipase A2: iPLA2-VIA (106085447).
  1-Acyl-sn-glycero-3-phosphocholine => Phosphatidylcholine. Acyl-CoA + 1-Acyl-sn-glycero-3-phosphocholine <=> CoA + Phosphatidylcholine (R01318, EC 2.3.1.23). Catalysed by lysophosphatidylcholine acyltransferase / lyso-PAF acetyltransferase: LPCAT (106081782); lysophospholipid acyltransferase 5: nes (106089973).
  1-Acyl-sn-glycero-3-phosphocholine => sn-Glycero-3-phosphocholine. 1-Acyl-sn-glycero-3-phosphocholine + H2O <=> sn-Glycero-3-phosphocholine + Fatty acid (R02746, EC 3.1.1.5). Catalysed by lysophospholipase III: 106084508; lysophospholipid hydrolase: sws (106087269).
  sn-Glycero-3-phosphocholine => sn-Glycerol 3-phosphate + Choline. sn-Glycero-3-phosphocholine + H2O <=> Choline + sn-Glycerol 3-phosphate (R01030, EC 3.1.4.2). Catalysed by glycerophosphocholine phosphodiesterase GPCPD1: 106086462.
  sn-Glycerol 3-phosphate <=> Glycerone phosphate. sn-Glycerol 3-phosphate + NAD+ <=> Glycerone phosphate + NADH + H+ (R00842, EC 1.1.1.8). Catalysed by glycerol-3-phosphate dehydrogenase (NAD+): Gpdh1 (106082219).
  Glycerone phosphate => Acylglycerone phosphate. Acyl-CoA + Glycerone phosphate <=> CoA + Acylglycerone phosphate (R01013, EC 2.3.1.42). Catalysed by glyceronephosphate O-acyltransferase: Dhap-at (106089238).
  1-Acyl-sn-glycerol 3-phosphate => Phosphatidate. Phosphatidate + CoA <=> 1-Acyl-sn-glycerol 3-phosphate + Acyl-CoA (R02241, EC 2.3.1.51). Catalysed by lysophosphatidate acyltransferase: Agpat1 (106085743); lysophosphatidic acid acyltransferase / lysophosphatidylinositol acyltransferase: 106086436.
  sn-Glycerol 3-phosphate <=> Glycerone phosphate. sn-Glycerol 3-phosphate + FAD <=> Glycerone phosphate + FADH2 (R00848, EC 1.1.5.3). Catalysed by glycerol-3-phosphate dehydrogenase: Gpo1 (106092285).
  sn-Glycerol 3-phosphate => 1-Acyl-sn-glycerol 3-phosphate. sn-Glycerol 3-phosphate + Acyl-CoA <=> 1-Acyl-sn-glycerol 3-phosphate + CoA (R00851, EC 2.3.1.15). Catalysed by glycerol-3-phosphate O-acyltransferase 1/2: mino (106084369); glycerol-3-phosphate O-acyltransferase 3/4: Gpat4 (106094736).
  Phosphatidylcholine => Phosphatidylserine. Phosphatidylcholine + L-Serine <=> Phosphatidylserine + Choline (R07377). Catalysed by phosphatidylserine synthase 1: l(3)77CDf (106094571).
  2-Acyl-sn-glycero-3-phosphocholine => sn-Glycero-3-phosphocholine. 2-Acyl-sn-glycero-3-phosphocholine + H2O <=> sn-Glycero-3-phosphocholine + Fatty acid (R02747, EC 3.1.1.5). Catalysed by lysophospholipase II: Apt1 (106094201); lysophospholipid hydrolase: sws.
  Phosphatidylethanolamine => Phosphatidate. Phosphatidylethanolamine + H2O <=> Ethanolamine + Phosphatidate (R02051, EC 3.1.4.4). Catalysed by phospholipase D1/2: Pld; phospholipase D3/4: 106085294.
  Phosphatidylethanolamine => Ethanolamine phosphate + 1,2-Diacyl-sn-glycerol. Phosphatidylethanolamine + H2O <=> 1,2-Diacyl-sn-glycerol + Ethanolamine phosphate (R02052, EC 3.1.4.62). Catalysed by ceramide phosphoethanolamine synthase / phosphatidylethanolamine phospholipase C: SMSr (106084452).
  Ethanolamine phosphate => Acetaldehyde. Ethanolamine phosphate + H2O <=> Acetaldehyde + Ammonia + Orthophosphate (R00748, EC 4.2.3.2). Catalysed by ethanolamine-phosphate phospho-lyase: 106092798.
  Phosphatidylethanolamine => 1-Acyl-sn-glycero-3-phosphoethanolamine. Phosphatidylethanolamine + H2O <=> 1-Acyl-sn-glycero-3-phosphoethanolamine + Fatty acid (R02053, EC 3.1.1.4). Catalysed by secretory phospholipase A2: GXIVsPLA2; calcium-independent phospholipase A2: iPLA2-VIA.
  1-Acyl-sn-glycero-3-phosphoethanolamine => sn-Glycero-3-phosphoethanolamine. 1-Acyl-sn-glycero-3-phosphoethanolamine + H2O <=> Fatty acid + sn-Glycero-3-phosphoethanolamine (R03416, EC 3.1.1.5). Catalysed by lysophospholipid hydrolase: sws.
  sn-Glycero-3-phosphoethanolamine => Ethanolamine + sn-Glycerol 3-phosphate. sn-Glycero-3-phosphoethanolamine + H2O <=> Ethanolamine + sn-Glycerol 3-phosphate (R01470, EC 3.1.4.2). Catalysed by glycerophosphocholine phosphodiesterase GPCPD1: 106086462.
  1-Acyl-sn-glycero-3-phosphoethanolamine => Phosphatidylethanolamine. Phosphatidylethanolamine + CoA <=> 1-Acyl-sn-glycero-3-phosphoethanolamine + Acyl-CoA (R04480, EC 2.3.1.23). Catalysed by lysophospholipid acyltransferase 5: nes.
  2-Acyl-sn-glycero-3-phosphoethanolamine => sn-Glycero-3-phosphoethanolamine. 2-Acyl-sn-glycero-3-phosphoethanolamine + H2O <=> Fatty acid + sn-Glycero-3-phosphoethanolamine (R03417, EC 3.1.1.5). Catalysed by lysophospholipase II: Apt1; lysophospholipid hydrolase: sws.
  CDP-diacylglycerol => Phosphatidylglycerophosphate. CDP-diacylglycerol + sn-Glycerol 3-phosphate <=> CMP + Phosphatidylglycerophosphate (R01801, EC 2.7.8.5). Catalysed by CDP-diacylglycerol---glycerol-3-phosphate 3-phosphatidyltransferase: PGS1 (106083820).
  CDP-diacylglycerol + Phosphatidylglycerol => Cardiolipin. Phosphatidylglycerol + CDP-diacylglycerol <=> Cardiolipin + CMP (R02030, EC 2.7.8.41). Catalysed by cardiolipin synthase (CMP-forming): CLS (106096258).
  Monolysocardiolipin => Cardiolipin. Acyl-CoA + Monolysocardiolipin <=> CoA + Cardiolipin (R09037, EC 2.3.1.-). Catalysed by monolysocardiolipin acyltransferase: Taz (106084643).
  CDP-diacylglycerol => 1-Phosphatidyl-D-myo-inositol. CDP-diacylglycerol + myo-Inositol <=> CMP + 1-Phosphatidyl-D-myo-inositol (R01802, EC 2.7.8.11). Catalysed by CDP-diacylglycerol--inositol 3-phosphatidyltransferase: Pis (106091361).
  1-Acylglycerophosphoinositol => 1-Phosphatidyl-D-myo-inositol. Acyl-CoA + 1-Acylglycerophosphoinositol <=> CoA + 1-Phosphatidyl-D-myo-inositol (R09034, EC 2.3.1.-). Catalysed by lysophospholipid acyltransferase 7: frj (106091992); lysophosphatidic acid acyltransferase / lysophosphatidylinositol acyltransferase: 106086436.
  1-Acyl-sn-glycero-3-phosphoserine => Phosphatidylserine. Acyl-CoA + 1-Acyl-sn-glycero-3-phosphoserine <=> CoA + Phosphatidylserine (R09035, EC 2.3.1.-). Catalysed by lysophospholipid acyltransferase 5: nes.
  1-Acyl-sn-glycero-3-phosphoglycerol => Phosphatidylglycerol. Acyl-CoA + 1-Acyl-sn-glycero-3-phosphoglycerol <=> CoA + Phosphatidylglycerol (R09036, EC 2.3.1.-). Catalysed by lysophosphatidylcholine acyltransferase / lyso-PAF acetyltransferase: LPCAT.

## Modules complete in this genome
  Phosphatidylethanolamine (PE) biosynthesis, ethanolamine => PE (M00092)
